DUMP biosynthesis in Limnohabitans planktonicus II-D5

Class: Pyrimidine metabolism. Proteins placed by automatic annotation (unreviewed entries).

Sub-pathway: dUMP from dCTP (dUTP route)
Step 1 of 2: dCTP deaminase (EC 3.5.4.13). Genes: dcd (H663_007125, A0A2T7UFK5)
  dCTP + H2O + H(+) = dUTP + NH4(+) [RHEA:22680]
Step 2 of 2: dUTP diphosphatase (EC 3.6.1.23). Genes: dut (H663_003740, A0A2T7UHB4)
  dUTP + H2O = dUMP + diphosphate + H(+) [RHEA:10248]
